Organism: Aptenodytes forsteri. Proteins placed by automatic annotation (unreviewed entries).

Sub-pathway: creatine from L-arginine and glycine
Step 1 of 2: glycine amidinotransferase (EC 2.1.4.1). Genes: AS27_00129 (A0A087QWQ8)
  L-arginine + glycine = guanidinoacetate + L-ornithine [RHEA:13201]

Pathway: creatine biosynthesis (amine and polyamine biosynthesis) in Aptenodytes forsteri.
